microRNA family: miR-21-5p/590-5p (seed AGCUUAU)
Species: Macaca mulatta
Database: TargetScanHuman 8.0
Description: Members: mml-miR-21-5p UAGCUUAUCAGACUGAUGUUGA; mml-miR-590-5p GAGCUUAUUCAUAAAAGUGCAG
Method: default predictions from seed matches in 3' UTRs; a lower score predicts stronger repression; sites lie in this species' sequence aligned to the human 3' UTR, and genes are matched by the human symbol

Cumulative weighted context++ score -0.4 or lower (38):
- KLF5 (KLF transcription factor 5)
- FGF18 (fibroblast growth factor 18)
- KRIT1 (KRIT1 ankyrin repeat containing)
- TTR (transthyretin)
- ARHGAP24 (Rho GTPase activating protein 24)
- KBTBD7 (kelch repeat and BTB domain containing 7)
- MATN2 (matrilin 2)
- LRRC57 (leucine rich repeat containing 57)
- TIMP3 (TIMP metallopeptidase inhibitor 3)
- KBTBD6 (kelch repeat and BTB domain containing 6)
- MSH2 (mutS homolog 2)
- PELI1 (pellino E3 ubiquitin protein ligase 1)
- RNFT1 (ring finger protein, transmembrane 1)
- SOX5 (SRY-box transcription factor 5)
- HRK (harakiri, BCL2 interacting protein)
- PLEKHA1 (pleckstrin homology domain containing A1)
- SMAD7 (SMAD family member 7)
- ADGRG2 (adhesion G protein-coupled receptor G2)
- SCML1 (Scm polycomb group protein like 1)
- SKP2 (S-phase kinase associated protein 2)
- FASLG (Fas ligand)
- ZNF367 (zinc finger protein 367)
- YOD1 (YOD1 deubiquitinase)
- UBE2D3 (ubiquitin conjugating enzyme E2 D3)
- TGFBI (transforming growth factor beta induced)
- BEST3 (bestrophin 3)
- RALGPS2 (Ral GEF with PH domain and SH3 binding motif 2)
- RTN4 (reticulon 4)
- DUSP8 (dual specificity phosphatase 8)
- PDCD4 (programmed cell death 4)
- IL12A (interleukin 12A)
- NTF3 (neurotrophin 3)
- SKI (SKI proto-oncogene)
- CCL1 (C-C motif chemokine ligand 1)
- PPP1R3B (protein phosphatase 1 regulatory subunit 3B)
- SPRY1 (sprouty RTK signaling antagonist 1)
- ARMCX1 (armadillo repeat containing X-linked 1)
- BRWD1 (bromodomain and WD repeat domain containing 1)

Score from -0.4 to -0.2 (124):
PRRG4, GLIS2, PVRL3, ST3GAL6, STAG2, NFIA, NKX6-1, KLF3, GMFB, KDM7A, CSRNP3, MAP3K1, LMBR1, ELF2, WWP1, THRB, DAZ4, SLC16A10, NELL2, SEC22C, SLC8A3, PPP1R3A, MBNL3, CADM2, LOC100271729,
ZFP36L2, JAG1, RBM22, ABHD10, NAA50, OSR1, ST6GAL1, PCBP1, CHIC1, SOX2, DAZL, RGS7BP, PFKM, OLR1, PCBP2, RBPJ, DCAF7, DAZ1, FAM13A, RASA2, RASEF, BCL7A, MSX1, PSRC1, GATAD2B,
PURA, TIAM1, CPEB3, CNOT8, CCL22, ERG, NIPAL1, SATB1, ACVR1C, VHL, CCR7, SESTD1, KLHL42, PAG1, XKR8, C10orf12, MINDY2, MAPK10, GLCCI1, SEC63, STAT3, PAN3, RSPO2, SESN1, TADA2A,
ALX1, RP2, ZBTB47, MARCHF5, FBXO11, MRPL49, NFIB, SRSF3, RMND5A, TENT5A, HIPK3, PBRM1, RPRD1A, IL6ST, ZBTB8A, HGF, ZSWIM6, RAB22A, PLAG1, ARMC10, MAP2K3, CNTFR, TMEM170A, TRAPPC8, ASF1A,
AP1AR, ZCCHC3, SPRY2, LEMD3, PITX2, RAD21, SPART, PHF14, RECK, NPAS3, PIK3R1, C14H11orf87, GABRB2, PCSK6, S100A10, ADNP, XKR6, DAZ3, SMARCD1, CD69, GRAMD2B, EFNA2, ZNF704, SOCS6

Score weaker than -0.2, or not scored (213):
FOXP1, KLHL15, GID4, PTGR3, PRKCE, FAM107B, PANK3, SNX11, MTMR12, NBEA, CRIM1, POC1B, FGD4, C17orf75, BRWD3, PURB, RYBP, HECTD1, GPR155, COQ10B, TGFB2, IFFO2, TGFBR2, KLF9, PDE3A,
EGR3, SNX19, BCL11B, TSPAN2, PTPN14, ANKRD46, PYGO1, MEIS1, CBX4, RNF111, TMEM260, SAMD8, JPH1, SERP1, TNRC6B, FGF7, C1orf112, LIFR, ANKRD33B, MICALL1, KCNA1, TRIM33, MCAM, ACBD5, RASGRP1,
ROR1, PDZD2, CNOT6, MAP3K8, PRP4K, AGO2, GTPBP1, DAG1, FMN1, NHS, ROBO2, SOX6, CCL20, GPC4, HNRNPK, GATA2, HNRNPU, UBR3, IL6R, TRMT5, CDKN2C, EDNRB, SOWAHC, RPP25, AAK1,
SPCS3, DNAJB14, RSRC2, KPNA4, GAB1, KLF6, MEF2C, HSPA13, SPRY4, AP3M1, BCAS3, SESN3, MICALCL, WNK3, AKIRIN1, SCRN1, RTF1, BCL2, CADM1, SLC2A4RG, EXTL3, MYCL, RETSAT, EIF4EBP2, FOXG1,
XKR4, MIA3, MTHFD1, RAVER2, MKX, RNF24, KLF12, MTAP, TNPO3, UBN2, BAHD1, RELCH, NFAT5, ACVR2A, MBNL1, FOXP2, GNG12, CHD7, SLC30A10, DNAAF9, ETNK1, TENM4, TET1, NUDT5, TNKS,
KIF11, MARCHF6, CREBL2, BMPR2, C16orf52, HYCC2, SUZ12, TRPM7, TAGAP, AP5M1, DNAJA2, PLD1, SLMAP, VASH2, SPPL3, DCUN1D3, ZNF207, CMC1, FCHO2, BMP3, METAP1, MRPL45, ALX4, TIGD2, SOX7,
POM121C, SASH1, WNT2B, CDC25A, MAPK1, MSL1, STRN, VCL, C17orf102, SNX29, TBX2, COL4A1, NEGR1, ATXN3, AGO4, UNC80, BTG2, FHDC1, KCNK10, NIPBL, CD47, TNS1, RAB11A, MPRIP, HDAC9,
FZD8, TERF2, RASA1, NETO2, EHD1, LRP6, SEMA3E, ARHGEF12, GXYLT1, SCML2, EPHA4, FRS2, SUPT3H, SLC10A7, SNTB2, DNAJC16, RP11-766F14.2, CREBRF, PAIP2B, FBXO28, PIKFYVE, CYB5R4, RBMS3, LOC695935, MEGF9,
PI15, RHOB, GLYR1, RDX, KAT6A, RPS6KA3, MXD1, CDK6, STK40, MCMBP, TLK2, PURG, SEMA3A
